Isopentenyl diphosphate biosynthesis via DXP pathway in Massilia horti

Class: Isoprenoid biosynthesis. Proteins placed by automatic annotation (unreviewed entries).

Sub-pathway: isopentenyl diphosphate from 1-deoxy-D-xylulose 5-phosphate
Step 1 of 6: 1-deoxy-D-xylulose-5-phosphate reductoisomerase (EC 1.1.1.267). Genes: dxr (E4O92_08610, A0A4Y9T0R4)
  2-C-methyl-D-erythritol 4-phosphate + NADP(+) = 1-deoxy-D-xylulose 5-phosphate + NADPH + H(+) [RHEA:13717]
Step 2 of 6: 2-C-methyl-D-erythritol 4-phosphate cytidylyltransferase (EC 2.7.7.60). Genes: ispD (E4O92_12775, A0A4Y9SYF8)
  2-C-methyl-D-erythritol 4-phosphate + CTP + H(+) = 4-CDP-2-C-methyl-D-erythritol + diphosphate [RHEA:13429]
Step 3 of 6: 4-(cytidine 5'-diphospho)-2-C-methyl-D-erythritol kinase (EC 2.7.1.148). Genes: ispE (E4O92_15535, A0A4Y9SZ39)
  4-CDP-2-C-methyl-D-erythritol + ATP = 4-CDP-2-C-methyl-D-erythritol 2-phosphate + ADP + H(+) [RHEA:18437]
Step 4 of 6: 2-C-methyl-D-erythritol 2,4-cyclodiphosphate synthase (EC 4.6.1.12). Genes: ispF (E4O92_12770, A0A4Y9SY62)
  4-CDP-2-C-methyl-D-erythritol 2-phosphate = 2-C-methyl-D-erythritol 2,4-cyclic diphosphate + CMP [RHEA:23864]
Step 5 of 6: (E)-4-hydroxy-3-methylbut-2-enyl-diphosphate synthase (flavodoxin) (EC 1.17.7.3). Genes: ispG (E4O92_20975, A0A4Y9STD9)
  (2E)-4-hydroxy-3-methylbut-2-enyl diphosphate + oxidized [flavodoxin] + H2O + 2 H(+) = 2-C-methyl-D-erythritol 2,4-cyclic diphosphate + reduced [flavodoxin] [RHEA:43604]
Step 6 of 6: 4-hydroxy-3-methylbut-2-enyl diphosphate reductase (EC 1.17.7.4). Genes: ispH (E4O92_22325, A0A4Y9SNJ6), ispH (E4O92_16370, A0A4Y9SV56)
  dimethylallyl diphosphate + 2 oxidized [2Fe-2S]-[ferredoxin] + H2O = (2E)-4-hydroxy-3-methylbut-2-enyl diphosphate + 2 reduced [2Fe-2S]-[ferredoxin] + 2 H(+) [RHEA:24825]
  isopentenyl diphosphate + 2 oxidized [2Fe-2S]-[ferredoxin] + H2O = (2E)-4-hydroxy-3-methylbut-2-enyl diphosphate + 2 reduced [2Fe-2S]-[ferredoxin] + 2 H(+) [RHEA:24488]
